Dda1
Organism: Mus musculus (translated from human by orthology)
Evidence: text mining, prediction, high-throughput screens or automatic expansion of pathway diagrams; not curated as such by hand
Identifier: Q9D9Z5
Protein name: DET1- and DDB1-associated protein 1

Text-mined or predicted regulation:
1. Transcription factors without a cited paper, each regulates transcription of Dda1: Egr1, Esr1, Ets1, Foxa1, Hnf4a, Tfap2c [PAZAR, DoRothEA confidence D]; Fos [ENCODE-proximal, PAZAR, DoRothEA confidence D]; Gtf2b, Nfya, Nfyb, Sp1 [ENCODE-proximal]; Irf3 [ReMap, DoRothEA confidence D]